# Cellular respiration > tricarboxylic acid cycle > citrate synthase

Organism: Erigeron canadensis
Source: MapMan bin assignment (PLAZA 5.0)

Genes assigned to this bin (2):
- ECA248G2977
- ECA234G1190

Identifier: 2.3.1
Parent bin: Cellular respiration > tricarboxylic acid cycle
